Exchange and demand reactions in Kingella bonacorsii
Subsystem of 2796361.3 (emmamglass/ProbioticsAndWomensHealth), a genome-scale metabolic model of Kingella bonacorsii. It holds 47 reactions.

Boundary reactions, extracellular, both ways: Cl-; Pyridoxol; Deoxyuridine; L-Tyrosine; Nitrate; Citrulline; BIOT; Trithionate; L-Methionine; Nicotinamide; PAN; L-Tryptophan; Riboflavin; Co2+; K+; L-Proline; Thiamin; Inosine; Folate; Phosphate; Na+; Fe2+; Nitrite; Ca2+; L-Leucine; L-Phenylalanine; Mn2+; L-Valine; L-Histidine; L-Asparagine; Mg; Menaquinol 8; H2O; H+; L-Alanine; L-Arginine; L-Aspartate; L-Cysteine; L-Glutamine; L-Glutamate; Glycine; L-Isoleucine; L-Lysine; L-Serine; L-Threonine; D-Glucose.
Boundary reactions, cytosol, leaves the system: Biomass.